L-serine biosynthesis in Cuspidothrix issatschenkoi CHARLIE-1

Class: Amino-acid biosynthesis. Proteins placed by automatic annotation (unreviewed entries).

Sub-pathway: L-serine from 3-phospho-D-glycerate
Step 1 of 3: phosphoglycerate dehydrogenase (EC 1.1.1.95); 2-oxoglutarate reductase (EC 1.1.1.399). Genes: CUN59_01075 (A0A2S6CZC2)
  (2R)-3-phosphoglycerate + NAD(+) = 3-phosphooxypyruvate + NADH + H(+) [RHEA:12641]
  (R)-2-hydroxyglutarate + NAD(+) = 2-oxoglutarate + NADH + H(+) [RHEA:49612]
